A KEGG organism pathway
Organism: Nocardia seriolae (Prokaryotes > Bacteria > Actinomycetota > Nocardia)
Projected from a reference pathway through KEGG orthologs, so not all of it need apply to this organism.

[Genes]
  NS506_03588: 30S ribosomal protein S1 [K02945]
  NS506_06417: 30S ribosomal protein S2 [K02967]
  NS506_07627: 30S ribosomal protein S3 [K02982]
  NS506_07501: 30S ribosomal protein S4 [K02986]
  NS506_07562: 30S ribosomal protein [K02988]
  NS506_00497: 30S ribosomal protein S6 [K02990]
  NS506_00002: 30S ribosomal protein S7 [K02992]
  NS506_07847: 30S ribosomal protein S7 [K02992]
  NS506_07565: 30S ribosomal protein S8 [K02994]
  NS506_07466: 30S ribosomal protein S9 [K02996]
  NS506_07634: 30S ribosomal protein S10 [K02946]
  NS506_07502: 30S ribosomal protein S11 [K02948]
  NS506_00003: 30S ribosomal protein S12, chloroplastic [K02950]
  NS506_07848: 30S ribosomal protein S12, chloroplastic [K02950]
  NS506_07503: 30S ribosomal protein S13, chloroplastic [K02952]
  NS506_07588: 30S ribosomal protein S14 type Z [K02954]
  NS506_01509: 30S ribosomal protein S14 [K02954]
  NS506_06236: 30S ribosomal protein S15 [K02956]
  NS506_06448: 30S ribosomal protein S16 [K02959]
  NS506_07624: 30S ribosomal protein S17 [K02961]
  NS506_00499: 30S ribosomal protein S18 [K02963]
  NS506_01508: 30S ribosomal protein S18 [K02963]
  NS506_07629: 30S ribosomal protein S19, chloroplastic [K02965]
  NS506_06748: 30S ribosomal protein S20 [K02968]
  NS506_00055: 50S ribosomal protein L1 [K02863]
  NS506_07630: 50S ribosomal protein L2 [K02886]
  NS506_07633: 50S ribosomal protein L3 [K02906]
  NS506_07632: 50S ribosomal protein L4 [K02926]
  NS506_07589: 50S ribosomal protein L5 [K02931]
  NS506_07564: 50S ribosomal protein L6 [K02933]
  NS506_00052: 50S ribosomal protein L7/L12 [K02935]
  NS506_02306: 50S ribosomal protein L7/L12 [K02935]
  NS506_00500: 50S ribosomal protein L9 [K02939]
  NS506_00053: 50S ribosomal protein L10 [K02864]
  NS506_00056: 50S ribosomal protein L11 [K02867]
  NS506_07467: 50S ribosomal protein L13 [K02871]
  NS506_07591: 50S ribosomal protein L14 [K02874]
  NS506_07560: 50S ribosomal protein L15 [K02876]
  NS506_07626: 50S ribosomal protein L16, plastid [K02878]
  NS506_07499: 50S ribosomal protein L17 [K02879]
  NS506_07563: 50S ribosomal protein L18 [K02881]
  NS506_06434: 50S ribosomal protein L19 [K02884]
  NS506_03619: 50S ribosomal protein L20 [K02887]
  NS506_06858: 50S ribosomal protein L21 [K02888]
  NS506_07628: 50S ribosomal protein L22 [K02890]
  NS506_07631: 50S ribosomal protein L23 [K02892]
  NS506_07590: 50S ribosomal protein L24 [K02895]
  NS506_01651: 50S ribosomal protein L25 [K02897]
  NS506_06857: 50S ribosomal protein L27 [K02899]
  NS506_01511: 50S ribosomal protein L28 [K02902]
  NS506_06542: 50S ribosomal protein L28 [K02902]
  NS506_07625: 50S ribosomal protein L29 [K02904]
  NS506_07561: 50S ribosomal protein L30 [K02907]
  NS506_07210: 50S ribosomal protein L31 [K02909]
  NS506_01513: 50S ribosomal protein L31 type [K02909]
  NS506_01514: 50S ribosomal protein L32 [K02911]
  NS506_06503: 50S ribosomal protein L32 [K02911]
  NS506_00061: 50S ribosomal protein L33 [K02913]
  NS506_01510: 50S ribosomal protein L33 [K02913]
  NS506_00630: 50S ribosomal protein L34 [K02914]
  NS506_03618: 50S ribosomal protein L35 [K02916]
  NS506_07504: 50S ribosomal protein L36 [K02919]
  NS506_05682: 16S ribosomal RNA [K01977]
  NS506_00273: 16S ribosomal RNA [K01977]
  NS506_03173: 16S ribosomal RNA [K01977]
  NS506_07188: 16S ribosomal RNA [K01977]
  NS506_00272: 23S ribosomal RNA [K01980]
  NS506_05681: 23S ribosomal RNA [K01980]
  NS506_03174: 23S ribosomal RNA [K01980]
  NS506_07187: 23S ribosomal RNA [K01980]
  NS506_03175: 5S ribosomal RNA [K01985]
  NS506_00271: 5S ribosomal RNA [K01985]
  NS506_05680: 5S ribosomal RNA [K01985]
  NS506_07186: 5S ribosomal RNA [K01985]

Name of this pathway: Ribosome - Nocardia seriolae
KEGG pathway nsr03010
Class: Genetic Information Processing > Translation
